evm.TU.supercontig_208.13 targets
Carica papaya, PlantRegMap

Method: promoter scan with the factor's binding motif, no further support

Genes with the motif in their promoter (242):
evm.TU.contig_32885, evm.TU.contig_32995, evm.TU.contig_33100, evm.TU.contig_33471, evm.TU.contig_34218, evm.TU.contig_35667, evm.TU.contig_36046, evm.TU.contig_36397, evm.TU.contig_39128, evm.TU.contig_39194, evm.TU.contig_40192, evm.TU.contig_40239, evm.TU.contig_40394, evm.TU.contig_40955, evm.TU.contig_41296, evm.TU.contig_41437, evm.TU.contig_41999, evm.TU.contig_42388, evm.TU.contig_43807, evm.TU.contig_44017, evm.TU.contig_44236, evm.TU.contig_47546, evm.TU.supercontig_0.122, evm.TU.supercontig_0.45, evm.TU.supercontig_0.85,
evm.TU.supercontig_1.230, evm.TU.supercontig_10.168, evm.TU.supercontig_10.228, evm.TU.supercontig_101.1, evm.TU.supercontig_1027.2, evm.TU.supercontig_104.30, evm.TU.supercontig_106.119, evm.TU.supercontig_108.32, evm.TU.supercontig_108.39, evm.TU.supercontig_108.68, evm.TU.supercontig_108.70, evm.TU.supercontig_109.35, evm.TU.supercontig_11.100, evm.TU.supercontig_110.21, evm.TU.supercontig_1153.1, evm.TU.supercontig_116.36, evm.TU.supercontig_116.45, evm.TU.supercontig_117.4, evm.TU.supercontig_118.22, evm.TU.supercontig_118.24, evm.TU.supercontig_12.177, evm.TU.supercontig_12.193, evm.TU.supercontig_12.222, evm.TU.supercontig_120.10, evm.TU.supercontig_123.32,
evm.TU.supercontig_1237.1, evm.TU.supercontig_125.12, evm.TU.supercontig_1264.2, evm.TU.supercontig_128.14, evm.TU.supercontig_1288.1, evm.TU.supercontig_13.136, evm.TU.supercontig_13.56, evm.TU.supercontig_130.23, evm.TU.supercontig_131.42, evm.TU.supercontig_131.43, evm.TU.supercontig_135.24, evm.TU.supercontig_139.16, evm.TU.supercontig_139.50, evm.TU.supercontig_14.88, evm.TU.supercontig_142.18, evm.TU.supercontig_146.37, evm.TU.supercontig_148.28, evm.TU.supercontig_148.8, evm.TU.supercontig_152.31, evm.TU.supercontig_1597.3, evm.TU.supercontig_16.92, evm.TU.supercontig_160.8, evm.TU.supercontig_165.41, evm.TU.supercontig_165.46, evm.TU.supercontig_17.48,
evm.TU.supercontig_170.34, evm.TU.supercontig_170.4, evm.TU.supercontig_177.14, evm.TU.supercontig_179.5, evm.TU.supercontig_185.3, evm.TU.supercontig_193.19, evm.TU.supercontig_194.3, evm.TU.supercontig_1943.1, evm.TU.supercontig_199.12, evm.TU.supercontig_2.128, evm.TU.supercontig_2.179, evm.TU.supercontig_2.278, evm.TU.supercontig_2.297, evm.TU.supercontig_2.328, evm.TU.supercontig_2.329, evm.TU.supercontig_2.383, evm.TU.supercontig_20.100, evm.TU.supercontig_20.84, evm.TU.supercontig_2050.2, evm.TU.supercontig_2059.2, evm.TU.supercontig_209.3, evm.TU.supercontig_209.30, evm.TU.supercontig_211.7, evm.TU.supercontig_217.23, evm.TU.supercontig_2180.1,
evm.TU.supercontig_22.24, evm.TU.supercontig_22.53, evm.TU.supercontig_22.85, evm.TU.supercontig_224.9, evm.TU.supercontig_2248.1, evm.TU.supercontig_227.6, evm.TU.supercontig_231.10, evm.TU.supercontig_2388.3, evm.TU.supercontig_25.125, evm.TU.supercontig_25.16, evm.TU.supercontig_25.168, evm.TU.supercontig_25.173, evm.TU.supercontig_26.229, evm.TU.supercontig_26.80, evm.TU.supercontig_2637.1, evm.TU.supercontig_2639.2, evm.TU.supercontig_265.4, evm.TU.supercontig_27.139, evm.TU.supercontig_27.251, evm.TU.supercontig_27.57, evm.TU.supercontig_28.71, evm.TU.supercontig_281.1, evm.TU.supercontig_286.3, evm.TU.supercontig_286.6, evm.TU.supercontig_29.53,
evm.TU.supercontig_3.405, evm.TU.supercontig_3.503, evm.TU.supercontig_30.164, evm.TU.supercontig_30.165, evm.TU.supercontig_30.166, evm.TU.supercontig_3138.1, evm.TU.supercontig_3151.1, evm.TU.supercontig_32.110, evm.TU.supercontig_33.131, evm.TU.supercontig_33.52, evm.TU.supercontig_34.30, evm.TU.supercontig_34.90, evm.TU.supercontig_3420.1, evm.TU.supercontig_35.55, evm.TU.supercontig_35.84, evm.TU.supercontig_3592.2, evm.TU.supercontig_36.203, evm.TU.supercontig_362.2, evm.TU.supercontig_370.7, evm.TU.supercontig_381.1, evm.TU.supercontig_386.7, evm.TU.supercontig_4.123, evm.TU.supercontig_4.144, evm.TU.supercontig_4.188, evm.TU.supercontig_4.190,
evm.TU.supercontig_4.193, evm.TU.supercontig_40.10, evm.TU.supercontig_40.7, evm.TU.supercontig_40.90, evm.TU.supercontig_42.94, evm.TU.supercontig_4200.1, evm.TU.supercontig_43.108, evm.TU.supercontig_43.70, evm.TU.supercontig_437.4, evm.TU.supercontig_453.3, evm.TU.supercontig_46.13, evm.TU.supercontig_46.133, evm.TU.supercontig_46.33, evm.TU.supercontig_46.78, evm.TU.supercontig_46.94, evm.TU.supercontig_48.119, evm.TU.supercontig_49.47, evm.TU.supercontig_5.147, evm.TU.supercontig_5.248, evm.TU.supercontig_5.249, evm.TU.supercontig_5.30, evm.TU.supercontig_5.347, evm.TU.supercontig_5.76, evm.TU.supercontig_50.72, evm.TU.supercontig_51.119,
evm.TU.supercontig_51.78, evm.TU.supercontig_520.1, evm.TU.supercontig_53.33, evm.TU.supercontig_544.1, evm.TU.supercontig_55.10, evm.TU.supercontig_55.123, evm.TU.supercontig_567.2, evm.TU.supercontig_59.104, evm.TU.supercontig_6.192, evm.TU.supercontig_6.239, evm.TU.supercontig_6.355, evm.TU.supercontig_6.6, evm.TU.supercontig_604.1, evm.TU.supercontig_62.138, evm.TU.supercontig_63.18, evm.TU.supercontig_63.26, evm.TU.supercontig_65.120, evm.TU.supercontig_65.97, evm.TU.supercontig_66.20, evm.TU.supercontig_677.4, evm.TU.supercontig_7.222, evm.TU.supercontig_7.246, evm.TU.supercontig_70.19, evm.TU.supercontig_70.87, evm.TU.supercontig_707.1,
evm.TU.supercontig_73.84, evm.TU.supercontig_750.1, evm.TU.supercontig_76.56, evm.TU.supercontig_78.56, evm.TU.supercontig_78.9, evm.TU.supercontig_8.262, evm.TU.supercontig_80.66, evm.TU.supercontig_81.61, evm.TU.supercontig_81.99, evm.TU.supercontig_83.83, evm.TU.supercontig_85.102, evm.TU.supercontig_85.46, evm.TU.supercontig_85.72, evm.TU.supercontig_856.3, evm.TU.supercontig_86.44, evm.TU.supercontig_87.65, evm.TU.supercontig_894.1, evm.TU.supercontig_9.219, evm.TU.supercontig_9.221, evm.TU.supercontig_9.294, evm.TU.supercontig_91.33, evm.TU.supercontig_92.94, evm.TU.supercontig_93.36, evm.TU.supercontig_94.27, evm.TU.supercontig_94.3,
evm.TU.supercontig_94.36, evm.TU.supercontig_942.1, evm.TU.supercontig_95.13, evm.TU.supercontig_96.32, evm.TU.supercontig_97.14, evm.TU.supercontig_97.23, evm.TU.supercontig_99.37, evm.TU.supercontig_99.57, gevm.TU.contig_25049.4, gevm.TU.contig_25049.5, gevm.TU.contig_25982.2, gevm.TU.contig_28448.3, gevm.TU.contig_28448.4, gevm.TU.contig_28481.2, gevm.TU.contig_35570.2, gevm.TU.contig_40499.1, gevm.TU.contig_40499.2
